Thiosulfate disproportionation III (rhodanese)

Organism: Ficus carica
Source: Plant Reactome R-FCR-1119581; GO: sulfur compound metabolic process (GO:0006790)

Inferred computationally, by protein orthology, from the curated rice pathway; names of forms and residue numbers follow that pathway's proteins.

Part of: Inorganic nutrients metabolism

Steps:

Step 1: thiosulfate+hydrogen cyanide->sulfite+thiocyanate
Reaction: HCN + thiosulfate → H2SO3 + thiocyanate
Compartment: cytosol
Catalyst: FCD_00012449, thiosulfate-cyanide sulfurtransferase activity (EC 2.8.1.1)
Where:
  HCN = hydrogen cyanide
  H2SO3 = sulfurous acid

Participating genes (1): FCD_00012449